One subsystem of AGORA2 Parabacteroides distasonis ERR2221168, a genome-scale metabolic model of Parabacteroides distasonis ERR2221168, version 2.01: 6 reactions and 13 genes.
Reactions are grouped by the subsystem they have in other AGORA2 strains.

reaction | equation | compartment | EC | gene rule | PMID
Acetoacetyl Coenzyme A:Acetate Coa-Transferase | Acetoacetate + ATP + Coenzyme A -> Acetoacetyl-CoA + AMP + Diphosphate | cytoplasm | 6.2.1.16 | unknown gene and (ERR2221168.contigs.RAST.CDS.1367 or ERR2221168.contigs.RAST.CDS.2405 or ERR2221168.contigs.RAST.CDS.1184 or ERR2221168.contigs.RAST.CDS.3866 or ERR2221168.contigs.RAST.CDS.3847) | -
Methylmalonyl-CoA mutase | Succinyl-CoA <-> (R)-methylmalonyl-CoA(5-) | cytoplasm | 5.4.99.2 | ERR2221168.contigs.RAST.CDS.3124 or ERR2221168.contigs.RAST.CDS.3123 | -
methylmalonyl-CoA epimerase | (R)-methylmalonyl-CoA(5-) <-> (S)-methylmalonyl-CoA(5-) | cytoplasm | 5.1.99.1 | ERR2221168.contigs.RAST.CDS.769 | -
2-Oxobutanoate formate lyase | 2-Oxobutanoate + Coenzyme A -> Formate + Propanoyl-CoA | cytoplasm | 2.3.1.54 | ERR2221168.contigs.RAST.CDS.487 or ERR2221168.contigs.RAST.CDS.4319 or ERR2221168.contigs.RAST.CDS.2784 | -
Phosphate acetyltransferase | hydrogenphosphate + Propanoyl-CoA -> Coenzyme A + Propanoyl phosphate | cytoplasm | 2.3.1.8 | ERR2221168.contigs.RAST.CDS.2762 | -
Propionate kinase | ADP + Propanoyl phosphate <-> ATP + Propionate | cytoplasm | 2.7.2.1 | ERR2221168.contigs.RAST.CDS.2763 | -

Subsystem: Propanoate metabolism